One subsystem of EMBL GEMs Brevibacterium album DSM 18261, a genome-scale metabolic model of Brevibacterium album DSM 18261: 5 reactions and 2 genes.
The model file names no subsystems; reactions are grouped by the subsystem or pathway that their identifiers have in BiGG, VMH, KEGG or MetaCyc, so a group may be only a fragment of its pathway.

- H2O + 2-Methylprop-2-enoyl-CoA -> (S)-3-Hydroxyisobutyryl-CoA in the cytosol. 3-hydroxyacyl-CoA dehydratase (3-hydroxyisobutyryl-CoA) (mitochondria) (EC 4.2.1.17), no gene assigned.
- H2O + Trans-2-Methylbut-2-enoyl-CoA <-> (S)-3-Hydroxy-2-methylbutyryl-CoA in the cytosol. 2 Methylprop 2 enoyl CoA  2 Methylbut 2 enoyl CoA (EC 4.2.1.17), encoded by WP_084499565.1.
- Nicotinamide adenine dinucleotide + (S)-3-Hydroxy-2-methylbutyryl-CoA <-> H+ + Nicotinamide adenine dinucleotide - reduced + 2-Methyl-3-acetoacetyl-CoA in the cytosol. 3 hydroxyacyl CoA dehydrogenase  2 Methylacetoacetyl CoA (EC 1.1.1.35), no gene assigned.
- Coenzyme A + 2-Methyl-3-acetoacetyl-CoA -> Acetyl-CoA + Propanoyl-CoA in the cytosol. 2-Methylacetyl-CoA thiolase (EC 2.3.1.9), encoded by WP_029088410.1.
- (S)-3-Methyl-2-oxopentanoate + Coenzyme A + Nicotinamide adenine dinucleotide -> CO2 + Nicotinamide adenine dinucleotide - reduced + 2-Methylbutanoyl-CoA in the cytosol. 2-oxoisovalerate dehydrogenase (acylating; 3-methyl-2-oxopentanoate) (EC 1.2.1.25), no gene assigned.

Genes: WP_084499565.1, WP_029088410.1

Subsystem: Valine, leucine and isoleucine degradation